IMP biosynthesis via de novo pathway in Bacillus aquiflavi

Class: Purine metabolism. Proteins placed by automatic annotation (unreviewed entries).

Sub-pathway: 5-amino-1-(5-phospho-D-ribosyl)imidazole from N(2)-formyl-N(1)-(5-phospho-D-ribosyl)glycinamide
Step 1 of 2: phosphoribosylformylglycinamidine synthase (EC 6.3.5.3). Genes: purS (G4D64_13815, A0A6B3W039), purL (G4D64_13825, A0A6B3W533)
  N(2)-formyl-N(1)-(5-phospho-beta-D-ribosyl)glycinamide + L-glutamine + ATP + H2O = 2-formamido-N(1)-(5-O-phospho-beta-D-ribosyl)acetamidine + L-glutamate + ADP + phosphate + H(+) [RHEA:17129]
Step 1 of 2: phosphoribosylformylglycinamidine synthase (EC 6.3.5.3); glutaminase (EC 3.5.1.2). Genes: purQ (G4D64_13820, A0A6B3W3N6)
  N(2)-formyl-N(1)-(5-phospho-beta-D-ribosyl)glycinamide + L-glutamine + ATP + H2O = 2-formamido-N(1)-(5-O-phospho-beta-D-ribosyl)acetamidine + L-glutamate + ADP + phosphate + H(+) [RHEA:17129]
  L-glutamine + H2O = L-glutamate + NH4(+) [RHEA:15889]
Step 2 of 2: phosphoribosylformylglycinamidine cyclo-ligase (EC 6.3.3.1). Genes: purM (G4D64_13835, A0A6B3W3R1)
  2-formamido-N(1)-(5-O-phospho-beta-D-ribosyl)acetamidine + ATP = 5-amino-1-(5-phospho-beta-D-ribosyl)imidazole + ADP + phosphate + H(+) [RHEA:23032]

Sub-pathway: 5-amino-1-(5-phospho-D-ribosyl)imidazole-4-carboxylate from 5-amino-1-(5-phospho-D-ribosyl)imidazole (N5-CAIR route)
Step 1 of 2: 5-(carboxyamino)imidazole ribonucleotide synthase (EC 6.3.4.18). Genes: purK (G4D64_13805, A0A6B3VWF1)
  5-amino-1-(5-phospho-beta-D-ribosyl)imidazole + hydrogencarbonate + ATP = 5-carboxyamino-1-(5-phospho-D-ribosyl)imidazole + ADP + phosphate + 2 H(+) [RHEA:19317]
Step 2 of 2: 5-(carboxyamino)imidazole ribonucleotide mutase (EC 5.4.99.18). Genes: purE (G4D64_13800, A0A6B3VWU7)
  5-carboxyamino-1-(5-phospho-D-ribosyl)imidazole + H(+) = 5-amino-1-(5-phospho-D-ribosyl)imidazole-4-carboxylate [RHEA:13193]

Sub-pathway: 5-amino-1-(5-phospho-D-ribosyl)imidazole-4-carboxamide from 5-amino-1-(5-phospho-D-ribosyl)imidazole-4-carboxylate
Step 1 of 2: phosphoribosylaminoimidazolesuccinocarboxamide synthase (EC 6.3.2.6). Genes: purC (G4D64_15780, A0A6B3W088)
  5-amino-1-(5-phospho-D-ribosyl)imidazole-4-carboxylate + L-aspartate + ATP = (2S)-2-[5-amino-1-(5-phospho-beta-D-ribosyl)imidazole-4-carboxamido]succinate + ADP + phosphate + 2 H(+) [RHEA:22628]
Step 2 of 2: adenylosuccinate lyase (EC 4.3.2.2). Genes: purB (G4D64_13810, A0A6B3W3X3)
  N(6)-(1,2-dicarboxyethyl)-AMP = fumarate + AMP [RHEA:16853]
  (2S)-2-[5-amino-1-(5-phospho-beta-D-ribosyl)imidazole-4-carboxamido]succinate = 5-amino-1-(5-phospho-beta-D-ribosyl)imidazole-4-carboxamide + fumarate [RHEA:23920]

Sub-pathway: IMP from 5-formamido-1-(5-phospho-D-ribosyl)imidazole-4-carboxamide
Step 1 of 1: IMP cyclohydrolase (EC 3.5.4.10); phosphoribosylaminoimidazolecarboxamide formyltransferase (EC 2.1.2.3); phosphoribosylglycinamide formyltransferase 1 (EC 2.1.2.2). Genes: purH (G4D64_13840, A0A6B3W239)
  IMP + H2O = 5-formamido-1-(5-phospho-D-ribosyl)imidazole-4-carboxamide [RHEA:18445]
  (6R)-10-formyltetrahydrofolate + 5-amino-1-(5-phospho-beta-D-ribosyl)imidazole-4-carboxamide = 5-formamido-1-(5-phospho-D-ribosyl)imidazole-4-carboxamide + (6S)-5,6,7,8-tetrahydrofolate [RHEA:22192]
  N(1)-(5-phospho-beta-D-ribosyl)glycinamide + (6R)-10-formyltetrahydrofolate = N(2)-formyl-N(1)-(5-phospho-beta-D-ribosyl)glycinamide + (6S)-5,6,7,8-tetrahydrofolate + H(+) [RHEA:15053]

Sub-pathway: N(1)-(5-phospho-D-ribosyl)glycinamide from 5-phospho-alpha-D-ribose 1-diphosphate
Step 1 of 2: amidophosphoribosyltransferase (EC 2.4.2.14). Genes: purF (G4D64_13830, A0A6B3W1K6)
  5-phospho-beta-D-ribosylamine + L-glutamate + diphosphate = 5-phospho-alpha-D-ribose 1-diphosphate + L-glutamine + H2O [RHEA:14905]
Step 2 of 2: phosphoribosylamine--glycine ligase (EC 6.3.4.13). Genes: purD (G4D64_13845, A0A6B3VZ75)
  5-phospho-beta-D-ribosylamine + glycine + ATP = N(1)-(5-phospho-beta-D-ribosyl)glycinamide + ADP + phosphate + H(+) [RHEA:17453]
